Pyrimidine degradation in Tatumella citrea DSM 13699

Genome GCF_002163585.1 (Gammaproteobacteria); 7 of 7 orthologous groups present.

- SsuD, Pyrimidine monooxygenase RutA (COG2141; EC 1.14.99.46): A7K98_RS01320 (WP_087490316.1, 336 aa), A7K98_RS01890 (WP_087487027.1, 394 aa), A7K98_RS01905 (WP_087487030.1, 458 aa), A7K98_RS01945 (WP_087487038.1, 450 aa), A7K98_RS02505 (WP_087487141.1, 341 aa), A7K98_RS02685 (WP_087487174.1, 357 aa), A7K98_RS02925 (WP_198361138.1, 448 aa), A7K98_RS07740 (WP_087488027.1, 367 aa), A7K98_RS08695 (WP_087488191.1, 362 aa), A7K98_RS09360 (WP_087490439.1, 363 aa), A7K98_RS09460 (WP_087488333.1, 340 aa), A7K98_RS09655 (WP_087488368.1, 440 aa), A7K98_RS11630 (WP_087488708.1, 443 aa), A7K98_RS11745 (WP_087488729.1, 361 aa), A7K98_RS16865 (WP_087489603.1, 434 aa), A7K98_RS17130 (WP_087489647.1, 363 aa), A7K98_RS17510 (WP_198361115.1, 341 aa), A7K98_RS17530 (WP_198361116.1, 334 aa), A7K98_RS17700 (WP_087489742.1, 329 aa), A7K98_RS19220 (WP_198361122.1, 345 aa), A7K98_RS20840 (WP_087490244.1, 349 aa)
  (1) uracil + FMNH2 + NADH + O2 = (Z)-3-ureidoacrylate + FMN + NAD(+) + H2O + H(+). (2) thymine + FMNH2 + NADH + O2 = (Z)-2-methylureidoacrylate + FMN + NAD(+) + H2O + H(+)
- PncA, Ureidoacrylate amidohydrolase (COG1335; EC 3.5.1.110): A7K98_RS04180 (WP_087487441.1, 216 aa), A7K98_RS08990 (WP_087488244.1, 183 aa), A7K98_RS09355 (WP_087488313.1, 245 aa), A7K98_RS09915 (WP_087488409.1, 227 aa), A7K98_RS12160 (WP_087488802.1, 210 aa), A7K98_RS15590 (WP_087489385.1, 175 aa), A7K98_RS19155 (WP_087490598.1, 182 aa)
  (1) (Z)-3-ureidoacrylate + H2O + H(+) = (Z)-3-aminoacrylate + NH4(+) + CO2. (2) (Z)-2-methylureidoacrylate + H2O + H(+) = (Z)-2-methylaminoacrylate + NH4(+) + CO2
- RidA, Enamine deaminase RidA (COG0251; EC 3.5.99.10): A7K98_RS01370 (WP_087486941.1, 128 aa), A7K98_RS02715 (WP_198361158.1, 140 aa), A7K98_RS09350 (WP_087488312.1, 130 aa), A7K98_RS09475 (WP_157665916.1, 133 aa), A7K98_RS09525 (WP_198361149.1, 131 aa), A7K98_RS10660 (WP_087488538.1, 114 aa), A7K98_RS11995 (WP_087488771.1, 140 aa), A7K98_RS12280 (WP_087488823.1, 154 aa), A7K98_RS16945 (WP_087490562.1, 143 aa), A7K98_RS19505 (WP_087490031.1, 126 aa)
  (1) 2-iminobutanoate + H2O = 2-oxobutanoate + NH4(+). (2) 2-iminopropanoate + H2O = pyruvate + NH4(+)
- NfnB, Malonic semialdehyde reductase (COG0778; EC 1.1.1.298): A7K98_RS06695 (WP_087487851.1, 240 aa), A7K98_RS09050 (WP_087488254.1, 214 aa), A7K98_RS09375 (WP_087488316.1, 196 aa), A7K98_RS09595 (WP_087488356.1, 233 aa), A7K98_RS10510 (WP_087488512.1, 182 aa)
  3-hydroxypropanoate + NADP(+) = 3-oxopropanoate + NADPH + H(+)
- YdfG, 3-hydroxy acid dehydrogenase (COG4221; 1.1.1.298;EC 1.1.1.381): A7K98_RS03030 (WP_087487238.1, 253 aa), A7K98_RS08265 (WP_087488119.1, 251 aa), A7K98_RS08350 (WP_087488136.1, 244 aa), A7K98_RS09995 (WP_087488423.1, 248 aa), A7K98_RS11895 (WP_087488755.1, 248 aa), A7K98_RS19775 (WP_087490076.1, 234 aa)
  3-hydroxypropanoate + NADP(+) = 3-oxopropanoate + NADPH + H(+); L-allo-threonine + NADP(+) = aminoacetone + CO2 + NADPH
- RutF, NADH-flavin reductase (COG1853; EC 1.5.1.42): A7K98_RS02680 (WP_198361136.1, 168 aa), A7K98_RS09135 (WP_087488271.1, 207 aa), A7K98_RS09340 (WP_087488310.1, 173 aa)
  FMNH2 + NAD(+) = FMN + NADH + 2 H(+)
- UraA, Xanthine/uracil permease (COG2233): A7K98_RS09335 (WP_087488309.1, 443 aa), A7K98_RS10785 (WP_087488559.1, 447 aa), A7K98_RS12155 (WP_087488801.1, 431 aa), A7K98_RS14690 (WP_087489240.1, 422 aa), A7K98_RS17770 (WP_087489756.1, 467 aa), A7K98_RS21080 (WP_087490286.1, 461 aa)
